DNA damage response > nucleotide excision repair (NER) > DNA repair endonuclease (XPG)
Glycine max, MapMan bin assignment (PLAZA 5.0)

Identifier: 14.6.5
Parent bin: DNA damage response > nucleotide excision repair (NER)

Genes assigned to this bin (1):
- LOC100820295 (DNA repair protein UVH3)
